Pathway: Phenylalanine, tyrosine and tryptophan biosynthesis - Trichoderma atroviride
KEGG pathway tatv00400
Organism: Trichoderma atroviride (Eukaryotes > Fungi > Ascomycetes > Sordariomycetes)
Derived from the reference map by orthology, which does not show that the pathway is active here.
Class: Metabolism > Amino acid metabolism

Shikimate pathway, phosphoenolpyruvate + erythrose-4P => chorismate (module M00022, complete in this genome):
(1) Phosphoenolpyruvate + D-Erythrose 4-phosphate => 2-Dehydro-3-deoxy-D-arabino-heptonate 7-phosphate. Phosphoenolpyruvate + D-Erythrose 4-phosphate + H2O <=> 2-Dehydro-3-deoxy-D-arabino-heptonate 7-phosphate + Orthophosphate (R01826, EC 2.5.1.54). Catalysed by 3-deoxy-7-phosphoheptulonate synthase: TrAtP1_006055 (25777496), TrAtP1_000757 (25781048), TrAtP1_008462 (25781674).
(2) 2-Dehydro-3-deoxy-D-arabino-heptonate 7-phosphate => 3-Dehydroquinate. 2-Dehydro-3-deoxy-D-arabino-heptonate 7-phosphate <=> 3-Dehydroquinate + Orthophosphate (R03083, EC 4.2.3.4). Catalysed by pentafunctional AROM polypeptide: TrAtP1_009806 (25778372).
(3) 3-Dehydroquinate <=> 3-Dehydroshikimate. 3-Dehydroquinate <=> 3-Dehydroshikimate + H2O (R03084, EC 4.2.1.10). Catalysed by 3-dehydroquinate dehydratase I: TrAtP1_003646 (25784234); 3-dehydroquinate dehydratase II: TrAtP1_012343 (25785720); pentafunctional AROM polypeptide: TrAtP1_009806.
(4) 3-Dehydroshikimate <=> Shikimate. Shikimate + NADP+ <=> 3-Dehydroshikimate + NADPH + H+ (R02413, EC 1.1.1.25). Catalysed by pentafunctional AROM polypeptide: TrAtP1_009806.
(5) Shikimate => Shikimate 3-phosphate. ATP + Shikimate <=> ADP + Shikimate 3-phosphate (R02412, EC 2.7.1.71). Catalysed by pentafunctional AROM polypeptide: TrAtP1_009806.
(6) Shikimate 3-phosphate <=> 5-O-(1-Carboxyvinyl)-3-phosphoshikimate. Phosphoenolpyruvate + Shikimate 3-phosphate <=> Orthophosphate + 5-O-(1-Carboxyvinyl)-3-phosphoshikimate (R03460, EC 2.5.1.19). Catalysed by pentafunctional AROM polypeptide: TrAtP1_009806.
(7) 5-O-(1-Carboxyvinyl)-3-phosphoshikimate => Chorismate. 5-O-(1-Carboxyvinyl)-3-phosphoshikimate <=> Chorismate + Orthophosphate (R01714, EC 4.2.3.5). Catalysed by chorismate synthase: TrAtP1_001411 (25781942).

Tryptophan biosynthesis, chorismate => tryptophan (module M00023, complete in this genome):
(1) Chorismate => Anthranilate. Chorismate + Ammonia <=> Anthranilate + Pyruvate + H2O (R00985, EC 4.1.3.27). Catalysed by anthranilate synthase component I: TrAtP1_000368 (25780889); anthranilate synthase / indole-3-glycerol phosphate synthase / phosphoribosylanthranilate isomerase: TrAtP1_012749 (25776162). Alternatively: Chorismate + L-Glutamine <=> Anthranilate + Pyruvate + L-Glutamate (R00986, EC 4.1.3.27). Catalysed by anthranilate synthase component I: TrAtP1_000368; anthranilate synthase / indole-3-glycerol phosphate synthase / phosphoribosylanthranilate isomerase: TrAtP1_012749.
(2) Anthranilate <=> N-(5-Phospho-D-ribosyl)anthranilate. N-(5-Phospho-D-ribosyl)anthranilate + Diphosphate <=> Anthranilate + 5-Phospho-alpha-D-ribose 1-diphosphate (R01073, EC 2.4.2.18). Catalysed by anthranilate phosphoribosyltransferase: TrAtP1_007761 (25780726).
(3) N-(5-Phospho-D-ribosyl)anthranilate <=> 1-(2-Carboxyphenylamino)-1-deoxy-D-ribulose 5-phosphate (R03509, EC 5.3.1.24). Catalysed by anthranilate synthase / indole-3-glycerol phosphate synthase / phosphoribosylanthranilate isomerase: TrAtP1_012749.
(4) 1-(2-Carboxyphenylamino)-1-deoxy-D-ribulose 5-phosphate <=> Indoleglycerol phosphate. 1-(2-Carboxyphenylamino)-1-deoxy-D-ribulose 5-phosphate <=> Indoleglycerol phosphate + CO2 + H2O (R03508, EC 4.1.1.48). Catalysed by anthranilate synthase / indole-3-glycerol phosphate synthase / phosphoribosylanthranilate isomerase: TrAtP1_012749.
(5) Indoleglycerol phosphate <=> L-Tryptophan. L-Serine + Indoleglycerol phosphate <=> L-Tryptophan + D-Glyceraldehyde 3-phosphate + H2O (R02722, EC 4.2.1.20). Catalysed by tryptophan synthase: TrAtP1_003803 (25775222).

Phenylalanine biosynthesis, chorismate => phenylpyruvate => phenylalanine (module M00024, complete in this genome):
(1) Chorismate <=> Prephenate (R01715, EC 5.4.99.5). Catalysed by chorismate mutase: TrAtP1_001300 (25783543).
(2) Prephenate => Phenylpyruvate. Prephenate <=> Phenylpyruvate + H2O + CO2 (R01373, EC 4.2.1.51). Catalysed by prephenate dehydratase: TrAtP1_012383 (25785075).
(3) Phenylpyruvate <=> L-Phenylalanine. L-Phenylalanine + 2-Oxoglutarate <=> Phenylpyruvate + L-Glutamate (R00694, EC 2.6.1.1, 2.6.1.5, 2.6.1.57, 2.6.1.9). Catalysed by aspartate aminotransferase, chloroplastic: TrAtP1_010370 (25777366); histidinol-phosphate aminotransferase: TrAtP1_001372 (25778975); aromatic amino acid aminotransferase I / 2-aminoadipate transaminase: TrAtP1_002168 (25776020), TrAtP1_003907 (25781476), TrAtP1_010359 (25784654); aspartate aminotransferase, cytoplasmic: TrAtP1_001628 (25774941); aspartate aminotransferase, mitochondrial: TrAtP1_003806 (25783400); bifunctional aspartate aminotransferase and glutamate/aspartate-prephenate aminotransferase: TrAtP1_010648 (25784928).

Tyrosine biosynthesis, chorismate => HPP => tyrosine (module M00025, complete in this genome):
(1) Chorismate <=> Prephenate. Reaction R01715 (TrAtP1_001300), as in step 1 of module M00024.
(2) Prephenate <=> 3-(4-Hydroxyphenyl)pyruvate. Prephenate + NADP+ <=> 3-(4-Hydroxyphenyl)pyruvate + CO2 + NADPH + H+ (R01730, EC 1.3.1.13). Catalysed by prephenate dehydrogenase (NADP+): TrAtP1_009477 (25776447).
(3) 3-(4-Hydroxyphenyl)pyruvate <=> L-Tyrosine. L-Tyrosine + 2-Oxoglutarate <=> 3-(4-Hydroxyphenyl)pyruvate + L-Glutamate (R00734, EC 2.6.1.1, 2.6.1.5, 2.6.1.57, 2.6.1.9). Catalysed by aspartate aminotransferase, chloroplastic: TrAtP1_010370; histidinol-phosphate aminotransferase: TrAtP1_001372; aromatic amino acid aminotransferase I / 2-aminoadipate transaminase: TrAtP1_002168, TrAtP1_003907, TrAtP1_010359; aspartate aminotransferase, cytoplasmic: TrAtP1_001628; aspartate aminotransferase, mitochondrial: TrAtP1_003806; bifunctional aspartate aminotransferase and glutamate/aspartate-prephenate aminotransferase: TrAtP1_010648.

Phenylalanine biosynthesis, chorismate => arogenate => phenylalanine (module M00910, partly present):
(1) Chorismate <=> Prephenate. Reaction R01715 (TrAtP1_001300), as in step 1 of module M00024.
(2) Prephenate => L-Arogenate. Oxaloacetate + L-Arogenate <=> L-Aspartate + Prephenate (R01731, EC 2.6.1.78). Catalysed by bifunctional aspartate aminotransferase and glutamate/aspartate-prephenate aminotransferase: TrAtP1_010648. Alternatively: L-Arogenate + 2-Oxoglutarate <=> Prephenate + L-Glutamate (R07276, EC 2.6.1.79). Catalysed by bifunctional aspartate aminotransferase and glutamate/aspartate-prephenate aminotransferase: TrAtP1_010648.
(3) L-Arogenate => L-Phenylalanine. L-Arogenate <=> L-Phenylalanine + H2O + CO2 (R00691, EC 4.2.1.51). Catalysed by prephenate dehydratase: TrAtP1_012383.

Further reactions:
* 3-Dehydroshikimate => 3,4-Dihydroxybenzoate. 3-Dehydroshikimate <=> 3,4-Dihydroxybenzoate + H2O (R01627, EC 4.2.1.118). Catalysed by 3-dehydroshikimate dehydratase: TrAtP1_012342 (25785719).
* Quinate <=> 3-Dehydroquinate. Quinate + NAD+ <=> 3-Dehydroquinate + NADH + H+ (R01872, EC 1.1.1.24). Catalysed by quinate dehydrogenase: TrAtP1_012341 (25782657).

Modules complete in this genome:
* Shikimate pathway, phosphoenolpyruvate + erythrose-4P => chorismate (M00022)
* Tryptophan biosynthesis, chorismate => tryptophan (M00023)
* Phenylalanine biosynthesis, chorismate => phenylpyruvate => phenylalanine (M00024)
* Tyrosine biosynthesis, chorismate => HPP => tyrosine (M00025)
